Flavonoid biosynthesis in Ipomoea purpurea

Class: Secondary metabolite biosynthesis. Proteins placed by automatic annotation (unreviewed entries).

Other members. Genes: CHS-D (B4XF28), CHI (B4XF29), CHS-E (E2JAQ1), O04934, CHS-FL1 (Q96568)
